9823 (GEMsforTrophicLevels): Starch and sucrose metabolism
Organism: Sus scrofa
38 reactions and 32 genes.

- H2O + 2 NAD+ + UDP-glucose => 3 H+ + 2 NADH + UDP-glucuronate in the cytosol. HMR_4122 (EC 1.1.1.22), encoded by UGDH. PMID 9737970, 9850599.
- H2O + trehalose => 2 glucose in the extracellular. HMR_4837 (EC 3.2.1.28), encoded by PGGHG or TREH. PMID 5125320, 8222277, 8773341, 9427547.
- UDP-glucose => H+ + UDP + glycogen in the cytosol. HMR_9727 (EC 2.4.1.11), encoded by GYS2 or GYS1 or PPP1R3C or PPP1R3B.
- H2O + maltodecaose => fructose + maltononaose in the cytosol. HMR_8568 (EC 3.2.1.1), encoded by LOC100521789 or ENSSSCG00000030140 or ENSSSCG00000031311 or ENSSSCG00000033100 or ENSSSCG00000035848 or AMY2 or ENSSSCG00000039921.
- 2 H2O + maltononaose => 2 fructose + maltoheptaose in the cytosol. Alpha-Amylase (EC 3.2.1.1), encoded by LOC100521789 or ENSSSCG00000030140 or ENSSSCG00000031311 or ENSSSCG00000033100 or ENSSSCG00000035848 or AMY2 or ENSSSCG00000039921.
- H2O + maltoheptaose => fructose + maltohexaose in the cytosol. Alpha-Amylase (EC 3.2.1.1), encoded by LOC100521789 or ENSSSCG00000030140 or ENSSSCG00000031311 or ENSSSCG00000033100 or ENSSSCG00000035848 or AMY2 or ENSSSCG00000039921.
- H2O + maltohexaose => fructose + maltopentaose in the cytosol. Alpha-Amylase (EC 3.2.1.1), encoded by LOC100521789 or ENSSSCG00000030140 or ENSSSCG00000031311 or ENSSSCG00000033100 or ENSSSCG00000035848 or AMY2 or ENSSSCG00000039921.
- H2O + maltopentaose => fructose + maltotetraose in the cytosol. Alpha-Amylase (EC 3.2.1.1), encoded by LOC100521789 or ENSSSCG00000030140 or ENSSSCG00000031311 or ENSSSCG00000033100 or ENSSSCG00000035848 or AMY2 or ENSSSCG00000039921.
- H2O + maltotetraose => fructose + maltotriose in the cytosol. Alpha-Amylase (EC 3.2.1.1), encoded by LOC100521789 or ENSSSCG00000030140 or ENSSSCG00000031311 or ENSSSCG00000033100 or ENSSSCG00000035848 or AMY2 or ENSSSCG00000039921.
- H2O + maltotriose => glucose + maltose in the cytosol. HMR_8591 (EC 3.2.1.20), encoded by GANC or MGAM.
- H2O + maltose => 2 fructose in the cytosol. Alpha-Amylase (EC 3.2.1.1), encoded by LOC100521789 or ENSSSCG00000030140 or ENSSSCG00000031311 or ENSSSCG00000033100 or ENSSSCG00000035848 or AMY2 or ENSSSCG00000039921.
- H2O + maltose => 2 glucose in the cytosol. HMR_8587 (EC 3.2.1.20), encoded by GANC or MGAM.
- H2O + maltotriose => fructose + maltose in the cytosol. Alpha-Amylase (EC 3.2.1.1), encoded by LOC100521789 or ENSSSCG00000030140 or ENSSSCG00000031311 or ENSSSCG00000033100 or ENSSSCG00000035848 or AMY2 or ENSSSCG00000039921.
- H2O + maltodecaose => glucose + maltononaose in the extracellular. HMR_8569 (EC 3.2.1.1), encoded by LOC100521789 or ENSSSCG00000030140 or ENSSSCG00000031311 or ENSSSCG00000033100 or ENSSSCG00000035848 or AMY2 or ENSSSCG00000039921.
- 2 H2O + maltononaose => 2 glucose + maltoheptaose in the extracellular. Alpha-Amylase (EC 3.2.1.1), encoded by LOC100521789 or ENSSSCG00000030140 or ENSSSCG00000031311 or ENSSSCG00000033100 or ENSSSCG00000035848 or AMY2 or ENSSSCG00000039921.
- H2O + maltoheptaose => glucose + maltohexaose in the extracellular. Alpha-Amylase (EC 3.2.1.1), encoded by LOC100521789 or ENSSSCG00000030140 or ENSSSCG00000031311 or ENSSSCG00000033100 or ENSSSCG00000035848 or AMY2 or ENSSSCG00000039921.
- H2O + maltohexaose => glucose + maltopentaose in the extracellular. Alpha-Amylase (EC 3.2.1.1), encoded by LOC100521789 or ENSSSCG00000030140 or ENSSSCG00000031311 or ENSSSCG00000033100 or ENSSSCG00000035848 or AMY2 or ENSSSCG00000039921.
- H2O + maltopentaose => glucose + maltotetraose in the extracellular. Alpha-Amylase (EC 3.2.1.1), encoded by LOC100521789 or ENSSSCG00000030140 or ENSSSCG00000031311 or ENSSSCG00000033100 or ENSSSCG00000035848 or AMY2 or ENSSSCG00000039921.
- H2O + maltotetraose => glucose + maltotriose in the extracellular. Alpha-Amylase (EC 3.2.1.1), encoded by LOC100521789 or ENSSSCG00000030140 or ENSSSCG00000031311 or ENSSSCG00000033100 or ENSSSCG00000035848 or AMY2 or ENSSSCG00000039921.
- H2O + maltotriose => glucose + maltose in the extracellular. HMR_8581 (EC 3.2.1.1), encoded by LOC100521789 or ENSSSCG00000030140 or ENSSSCG00000031311 or ENSSSCG00000033100 or ENSSSCG00000035848 or AMY2 or ENSSSCG00000039921.
- H2O + maltose => 2 glucose in the extracellular. HMR_3989 (EC 3.2.1.20), encoded by CAPN3 or GANC or GAA or MGAM. PMID 1885588, 2141837, 3128290, 6362728, 7358666.
- H2O + maltotriose => glucose + maltose in the lysosome. HMR_8592 (EC 3.2.1.20), encoded by GAA.
- H2O + maltose => 2 glucose in the lysosome. HMR_8589 (EC 3.2.1.20), encoded by GAA.
- 8 H2O + starch structure 1 => 8 glucose + starch structure 2 in the extracellular. HMR_8583 (EC 3.2.1.3), encoded by MGAM.
- H2O + starch structure 2 => glucose + maltose in the extracellular. HMR_8584 (EC 3.2.1.10), encoded by SI.
- 8 H2O + glycogenin G4G7 => 8 glucose + Glycogen, Structure 4 (Glycogenin-1,6-{2[1,4-Glc], [1,4-Glc]}) in the extracellular. Alpha-Amylase, Extracellular (Glygn2 -> Glygn4) (EC 3.2.1.1), encoded by (SLC3A1 and SLC7A9) or SLC3A2 or LOC100521789 or ENSSSCG00000030140 or ENSSSCG00000031311 or ENSSSCG00000033100 or AMY2 or ENSSSCG00000039921.
- H2O + Glycogen, Structure 4 (Glycogenin-1,6-{2[1,4-Glc], [1,4-Glc]}) => glucose + Glycogen, Structure 5 (Glycogenin-2[1,4-Glc]) in the extracellular. Oligo-1, 6-Glucosidase (Glygn4 -> Glygn5), Extracellular (EC 3.2.1.10), encoded by SI.
- H2O + trehalose => 2 glucose in the cytosol. Alpha, Alpha-Trehalase (EC 3.2.1.28), encoded by PGGHG or TREH.
- H2O + UDP-glucose => 2 H+ + UMP + glucose-1-phosphate in the extracellular. UDPglucose Pyrophosphohydrolase (EC 3.6.1.45), encoded by ENPP1 or ENPP3. PMID 11579996, 11946484, 12429023, 12846830, 1315502, 2822037, 2848456, 3001038, 4403504, 7532398, 7860751, 8001561.
- glycogenin + 8 UDP-glucose => glycogenin G8 + 8 H+ + 8 UDP in the cytosol. HMR_5395 (EC 2.4.1.186), encoded by GYG1 or GYG2. PMID 12133002, 4475632, 5810070.
- glycogenin G8 + 3 UDP-glucose => glycogenin G11 + 3 H+ + 3 UDP in the cytosol. HMR_5396 (EC 2.4.1.11), encoded by GYS2 or GYS1 or GYG1 or GYG2. PMID 12133002, 4475632, 5810070.
- glycogenin G11 => glycogenin G4G7 in the cytosol. HMR_5397 (EC 2.4.1.18), encoded by GBE1. PMID 12133002, 4475632, 5810070.
- glycogenin G4G7 + 3 Pi => 3 glucose-1-phosphate + glycogenin G4G4 in the cytosol. HMR_5398 (EC 2.4.1.1), encoded by PYGL or PYGM or PYGB. PMID 12133002, 4475632, 5810070.
- 1,3-bisphospho-D-glycerate + glucose-1-phosphate => 3-phospho-D-glycerate + glucose-1,6-bisphosphate in the cytosol. 3-Phospho-D-Glyceroyl-Phosphate:Alpha-D-Glucose-1-Phosphate 6-Phosphotransferase (EC 2.7.1.106), encoded by PGM2L1.
- glycogenin G4G4 => glycogenin G7G1 in the cytosol. HMR_5399 (EC 2.4.1.25), encoded by AGL. PMID 12133002, 4475632, 5810070.
- glycogenin G7G1 + H2O => glucose + glycogenin G7 in the cytosol. HMR_5400 (EC 3.2.1.33), encoded by AGL. PMID 12133002, 4475632, 5810070.
- glycogenin G7 + 7 Pi => 7 glucose-1-phosphate + glycogenin in the cytosol. HMR_5401 (EC 2.4.1.1), encoded by PYGL or PYGM or PYGB. PMID 12133002, 4475632, 5810070.
- glycogenin G4G4 + H2O => glucose + glycogenin G7 in the cytosol. Glycogen Debranching Enzyme (EC 3.2.1.33), encoded by AGL. PMID 1374391.

Genes: CAPN3, GANC, GAA, MGAM, UGDH, PGGHG, TREH, GYG1, GYG2, GYS2, GYS1, PPP1R3C, PPP1R3B, GBE1, PYGL, PYGM, PYGB, AGL, LOC100521789, ENSSSCG00000030140, ENSSSCG00000031311, ENSSSCG00000033100, ENSSSCG00000035848, AMY2, ENSSSCG00000039921, SI, PGM2L1, SLC3A1, SLC7A9, SLC3A2, ENPP1, ENPP3